Fkbp7
Organism: Mus musculus (translated from human by orthology)
Evidence: text mining, prediction, high-throughput screens or automatic expansion of pathway diagrams; not curated as such by hand
Identifier: O54998
Protein name: Peptidyl-prolyl cis-trans isomerase FKBP7

Text-mined or predicted regulation:
- Transcription factors without a cited paper, each regulates transcription of Fkbp7: Cebpa, Ctcf, Ets1, Hnf4a, Tfap2c [PAZAR, DoRothEA confidence D]